One subsystem of AGORA2 Clostridium perfringens WAL 14572, a genome-scale metabolic model of Clostridium perfringens WAL 14572, version 2.01: 11 reactions and 15 genes.

- N2-Acetyl-L-aminoadipyl-delta-phosphate + Nicotinamide adenine dinucleotide phosphate - reduced → N2-Acetyl-L-aminoadipate semialdehyde + Nicotinamide adenine dinucleotide phosphate + hydrogenphosphate in the cytosol. Lysine biosynthesis AAA pathway 2/AcetylCoA to Lysine, encoded by HMPREF9476_RS07530 or I6G60_RS05820.
- Water + Lysopine + Nicotinamide adenine dinucleotide phosphate ⇌ proton + L-lysine + Nicotinamide adenine dinucleotide phosphate - reduced + Pyruvate in the cytosol. N2-(D-1-carboxylethyl)-L-lysine:NADP+ oxidoreductase (L-lysine-forming), encoded by WP_003479402.1 or HMPREF9476_RS13300.
- proton + L-lysine → 1,5-Diaminopentane + Carbon dioxide in the cytosol. lysine decarboxylase (EC 4.1.1.18), encoded by HMPREF9476_RS09465 or I6G60_RS13745.
- L-Aspartate 4-semialdehyde + Pyruvate ⇌ 4-hydroxy-tetrahydrodipicolinate + Water + proton in the cytosol. 4-hydroxy-tetrahydrodipicolinate synthase, encoded by 742739.3.1569.peg.
- 4-hydroxy-tetrahydrodipicolinate + proton + Nicotinamide adenine dinucleotide - reduced ⇌ Water + Nicotinamide adenine dinucleotide + 2,3,4,5-Tetrahydrodipicolinate in the cytosol. 4-hydroxy-tetrahydrodipicolinate reductase, encoded by 742739.3.1570.peg.
- L-glutamate + Water + proton + 2,3,4,5-Tetrahydrodipicolinate → LL-2,6-Diaminoheptanedioate + 2-Oxoglutarate in the cytosol. L,L-diaminopimelate aminotransferase (irreversible), encoded by 742739.3.1573.peg.
- LL-2,6-Diaminoheptanedioate ⇌ meso-2,6-Diaminoheptanedioate in the cytosol. diaminopimelate epimerase (EC 5.1.1.7), encoded by WP_003478366.1 or HMPREF9476_RS07235.
- meso-2,6-Diaminoheptanedioate + proton → Carbon dioxide + L-lysine in the cytosol. diaminopimelate decarboxylase (EC 4.1.1.20), encoded by 742739.3.826_21.peg.
- 2-Oxoglutarate + N6-Acetyl-LL-2,6-diaminoheptanedioate ⇌ N Acetyl L 2 amino 6 oxopimelate + L-glutamate in the cytosol. Acetyl-L,L-diaminopimelate aminotransferase (EC 2.6.1.-), encoded by 742739.3.872.peg.
- Water + N6-Acetyl-LL-2,6-diaminoheptanedioate → LL-2,6-Diaminoheptanedioate + Acetate in the cytosol. N-acetyl-L,L-diaminopimelate deacetylase irreversible, encoded by 742739.3.1512_17.peg.
- 2-oxoadipate(2-) + Nicotinamide adenine dinucleotide + Ammonium ⇌ 2-aminomuconate(2-) + Water + proton + Nicotinamide adenine dinucleotide - reduced in the cytosol. rxn01421, encoded by WP_003478248.1.

Subsystem: Lysine metabolism